A KEGG organism pathway
Organism: Paralichthys olivaceus (Japanese flounder) (Eukaryotes > Animals > Fishes > other Teleostei)
Genes are placed on KEGG's reference pathway by orthology. The organism may not use every step.

## Genes
* pole (109638103): DNA polymerase epsilon catalytic subunit A [K02324; EC 2.7.7.7]
* pole2 (109636326): DNA polymerase epsilon subunit 2 [K02325; EC 2.7.7.7]
* pole3 (109644822): DNA polymerase epsilon subunit 3 [K02326; EC 2.7.7.7]
* pold1 (109641465): DNA polymerase delta catalytic subunit [K02327; EC 2.7.7.7]
* pold2 (109641099): DNA polymerase delta subunit 2 [K02328]
* polb (109637055): DNA polymerase beta [K02330; EC 2.7.7.7, 4.2.99.-]
* polg (109624374): DNA polymerase gamma 1 [K02332; EC 2.7.7.7]
* polg2 (109627399): DNA polymerase gamma 2 [K02333]
* pold3 (109645779): DNA polymerase delta subunit 3 [K03504]
* pold4 (109627390): DNA polymerase delta subunit 4 [K03505]
* pole4 (109625883): DNA polymerase epsilon subunit 4 [K03506; EC 2.7.7.7]
* poll (109627542): DNA polymerase lambda [K03512; EC 2.7.7.7, 4.2.99.-]
* mutyh (109625294): adenine DNA glycosylase isoform X1 [K03575; EC 3.2.2.31]
* unga (109638131): uracil-DNA glycosylase [K03648; EC 3.2.2.27]
* mpg (109646699): DNA-3-methyladenine glycosylase [K03652; EC 3.2.2.21]
* ogg1 (109635294): N-glycosylase\/DNA lyase isoform X1 [K03660; EC 3.2.2.-, 4.2.99.18]
* fen1 (109629573): flap endonuclease 1 [K04799; EC 3.1.-.-]
* 109639585: probable flap endonuclease 1 homolog [K04799; EC 3.1.-.-]
* pcna (109637157): proliferating cell nuclear antigen [K04802]
* pargl (109626170): poly(ADP-ribose) glycohydrolase-like isoform X1 [K07759; EC 3.2.1.143]
* pnkp (109642965): bifunctional polynucleotide phosphatase\/kinase [K08073; EC 3.1.3.32, 2.7.1.78]
* neil1 (109624553): endonuclease 8-like 1 isoform X1 [K10567; EC 3.2.2.-, 4.2.99.18]
* neil3 (109628325): endonuclease 8-like 3 [K10569; EC 3.2.2.-, 4.2.99.18]
* lig1 (109639141): DNA ligase 1 [K10747; EC 6.5.1.1, 6.5.1.6, 6.5.1.7]
* rfc1 (109637858): replication factor C subunit 1 [K10754]
* rfc4 (109625291): replication factor C subunit 4 [K10755]
* rfc2 (109641693): replication factor C subunit 2 [K10755]
* rfc3 (109635885): replication factor C subunit 3 [K10756]
* rfc5 (109637136): replication factor C subunit 5 [K10756]
* 109627051: uncharacterized protein LOC109627051 isoform X1 [K10771; EC 3.1.11.2]
* apex1 (109637508): DNA-(apurinic or apyrimidinic site) lyase isoform X1 [K10771; EC 3.1.11.2]
* 109627332: endonuclease III-like protein 1 [K10773; EC 3.2.2.-, 4.2.99.18]
* nthl1 (109647883): endonuclease III-like protein 1 [K10773; EC 3.2.2.-, 4.2.99.18]
* lig3 (109642991): DNA ligase 3 isoform X1 [K10776; EC 6.5.1.1]
* parp3 (109629021): poly [ADP-ribose] polymerase 3 [K10798; EC 2.4.2.-]
* parp4 (109641031): poly [ADP-ribose] polymerase 4-like [K10798; EC 2.4.2.-]
* parp2 (109642428): poly [ADP-ribose] polymerase 2 isoform X1 [K10798, K28005; EC 2.4.2.-, 2.4.2.30]
* smug1 (109628914): single-strand selective monofunctional uracil DNA glycosylase [K10800; EC 3.2.2.-]
* mbd4 (109635087): methyl-CpG-binding domain protein 4 [K10801; EC 3.2.2.-]
* hmgb1b (109630344): high mobility group-T protein-like [K10802]
* hmgb1a (109635786): high mobility group-T protein-like [K10802]
* xrcc1 (109633541): DNA repair protein XRCC1 [K10803]
* tdp1 (109624848): tyrosyl-DNA phosphodiesterase 1 [K10862; EC 3.1.4.-]
* aptx (109637835): aprataxin isoform X1 [K10863; EC 3.6.1.70, 3.6.1.71, 3.6.1.72]
* adprs (109628033): poly(ADP-ribose) glycohydrolase ARH3 [K11687; EC 3.2.1.143]
* tdg.1 (109624640): G\/T mismatch-specific thymine DNA glycosylase-like [K20813; EC 3.2.2.29]
* tdg.2 (109624666): G\/T mismatch-specific thymine DNA glycosylase-like isoform X1 [K20813; EC 3.2.2.29]
* parp1 (109636148): poly [ADP-ribose] polymerase 1 [K24070; EC 2.4.2.30]

The pathway described above: Base excision repair - Paralichthys olivaceus (Japanese flounder)
KEGG pathway pov03410
Class: Genetic Information Processing > Replication and repair
